CYRIB
Organism: Homo sapiens
Evidence: text mining, prediction, high-throughput screens or automatic expansion of pathway diagrams; not curated as such by hand
Identifier: Q9NUQ9
Protein name: CYFIP-related Rac1 interactor B

Text-mined or predicted regulation:
Transcription factors without a cited paper, each regulates transcription of CYRIB: ADNP, ASCL1, ATF1, ATF7, BCL6, BHLHE40, BMAL1, CEBPG, CREB1, CREB3, CREM, CTCFL, E2F5, E2F6, ERG, ESRRA, ETV1, FLI1, FOSL1, GABPA, GFI1B, GTF2B, HMGN3, HOXB13, IRF9, JUN, JUND, KLF13, MYC, NANOG, NEUROD1, NFE2, NFYA, NFYB, NR2C2, NR2F2, NR3C1, PGR, POU2F2, PPARG, RFX5, SOX9, SPIB, STAT3, STAT5B, TCF7, TCF7L2, TEAD4, USF1, USF2, XBP1, ZEB2, ZNF24, ZNF384, ZNF592, ZNF639, ZNF750 [ReMap, DoRothEA confidence D]; ATF3, TBP, ZKSCAN1 [HOCOMOCO, ReMap, DoRothEA confidence C]; BACH1, CEBPA, CTCF, E2F4, EGR1, ESR1, ETS1, FOXA1, GATA2, MITF [PAZAR, DoRothEA confidence D]; BATF, ELF1, HIF1A, IKZF1, NFE2L2 [ARACNe-GTEx, ReMap, DoRothEA confidence C]; E2F1, FOS, GATA3, TFAP2C [PAZAR, ReMap, DoRothEA confidence B]; NRF1 [ENCODE-proximal]; SOX6 [JASPAR, ReMap, DoRothEA confidence C]; SPI1, STAT1 [ARACNe-GTEx, PAZAR, ReMap, DoRothEA confidence B]